Glyoxylate and dicarboxylate metabolism in Candidatus Ornithobacterium hominis
Subsystem of 2127028.3 (emmamglass/ProbioticsAndWomensHealth), a genome-scale metabolic model of Candidatus Ornithobacterium hominis. It holds 4 reactions and 8 genes.
The model file names no subsystems; reactions are grouped by the subsystem or pathway that their identifiers have in BiGG, VMH, KEGG or MetaCyc, so a group may be only a fragment of its pathway.
Identifiers like abac:LuPra_01239 are KEGG genes, often of other species, which seem to stand in for this genome's matching genes.

1. Nad+ Oxidoreductase, EC 1.17.1.9, 1.2.1.2
   NAD + Formate -> NADH + CO2  (cytosol)
   Genes: abac:LuPra_01239

2. Aminomethyltransferase, EC 1.4.4.2, 1.8.1.4, 2.1.2.10
   NAD + Glycine + Tetrahydrofolate <-> NADH + CO2 + NH3 + 5-10-Methylenetetrahydrofolate  (cytosol)
   Genes: wvi:Weevi_0527 or orh:Ornrh_1916 or orh:Ornrh_1306 or orh:Ornrh_0516 or orh:Ornrh_0723

3. Phosphoglycolate Phosphatase, Glyoxysomal, EC 3.1.3.18
   2-Phosphoglycolate + H2O -> Phosphate + Glycolate  (cytosol)
   Genes: dys:G7050_13605

4. CAT, EC 1.11.1.21, 1.11.1.6
   2 H2O2 -> 2 H2O + O2  (cytosol)
   Genes: hda:BB347_06100